EMBL GEMs Listeria rocourtiae FSL F6 920: Valine, leucine, and isoleucine metabolism
Organism: Listeria rocourtiae FSL F6 920
13 reactions and 7 genes.
The model file names no subsystems; reactions are grouped by the subsystem or pathway that their identifiers have in BiGG, VMH, KEGG or MetaCyc, so a group may be only a fragment of its pathway.

1. 2-aceto-2-hydroxybutanoate synthase, EC 2.2.1.6
   2-Oxobutanoate + H+ + Pyruvate -> (S)-2-Aceto-2-hydroxybutanoate + CO2  (cytosol)
   Genes: WP_036072343.1 and WP_036072345.1

2. Ketol-acid reductoisomerase (2-Acetolactate), EC 1.1.1.86
   (S)-2-Aceto-2-hydroxybutanoate + H+ + Nicotinamide adenine dinucleotide phosphate - reduced <-> (R)-2,3-Dihydroxy-3-methylpentanoate + Nicotinamide adenine dinucleotide phosphate  (cytosol)
   Genes: WP_036072341.1

3. Dihydroxy-acid dehydratase (2,3-dihydroxy-3-methylpentanoate), EC 4.2.1.9
   (R)-2,3-Dihydroxy-3-methylpentanoate -> (S)-3-Methyl-2-oxopentanoate + H2O  (cytosol)
   Genes: WP_036072391.1

4. Isoleucine transaminase, EC 2.6.1.42
   2-Oxoglutarate + L-Isoleucine <-> (S)-3-Methyl-2-oxopentanoate + L-Glutamate  (cytosol)

5. Acetolactate synthase, EC 2.2.1.6
   H+ + 2 Pyruvate -> (S)-2-Acetolactate + CO2  (cytosol)
   Genes: WP_036072343.1 and WP_036072345.1

6. Dihydroxy-acid dehydratase (2,3-dihydroxy-3-methylbutanoate), EC 4.2.1.9
   (R)-2,3-Dihydroxy-3-methylbutanoate -> 3-Methyl-2-oxobutanoate + H2O  (cytosol)
   Genes: WP_036072391.1

7. 2-isopropylmalate synthase, EC 2.3.3.13
   3-Methyl-2-oxobutanoate + Acetyl-CoA + H2O -> 3-Carboxy-3-hydroxy-4-methylpentanoate + Coenzyme A + H+  (cytosol)
   Genes: WP_036072339.1

8. 2-isopropylmalate hydratase, EC 4.2.1.33
   2-Isopropylmaleate + H2O <-> 3-Carboxy-3-hydroxy-4-methylpentanoate  (cytosol)

9. Valine dehydrogenase, EC 1.4.1.23, 1.4.1.9
   H2O + Nicotinamide adenine dinucleotide + L-Valine <-> 3-Methyl-2-oxobutanoate + H+ + Nicotinamide adenine dinucleotide - reduced + Ammonium  (cytosol)
   Genes: WP_036072967.1

10. 3-isopropylmalate dehydrogenase, EC 1.1.1.85
   3-Carboxy-2-hydroxy-4-methylpentanoate + Nicotinamide adenine dinucleotide -> 3-Carboxy-4-methyl-2-oxopentanoate + H+ + Nicotinamide adenine dinucleotide - reduced  (cytosol)
   Genes: WP_036072338.1

11. 2-Oxo-4-methyl-3-carboxypentanoate decarboxylation, EC 1.1.1.85
   3-Carboxy-4-methyl-2-oxopentanoate + H+ -> 4-Methyl-2-oxopentanoate + CO2  (cytosol)
   Genes: WP_036072338.1 (can also be spontaneous)

12. L leucine dehydrogenase, EC 1.4.1.9
   H2O + L-Leucine + Nicotinamide adenine dinucleotide <-> 4-Methyl-2-oxopentanoate + H+ + Nicotinamide adenine dinucleotide - reduced + Ammonium  (cytosol)
   Genes: WP_036072967.1

13. 3-isopropylmalate dehydratase, EC 4.2.1.33
   3-Carboxy-2-hydroxy-4-methylpentanoate <-> 2-Isopropylmaleate + H2O  (cytosol)

Genes: WP_036072343.1, WP_036072345.1, WP_036072391.1, WP_036072338.1, WP_036072339.1, WP_036072341.1, WP_036072967.1